Guanine degradation in Botrytis porri

Class: Purine metabolism. Proteins placed by automatic annotation (unreviewed entries).

Sub-pathway: xanthine from guanine
Step 1 of 1: guanine deaminase (EC 3.5.4.3). Genes: BPOR_1200g00010 (A0A4Z1KCS4)
  guanine + H2O + H(+) = xanthine + NH4(+) [RHEA:14665]
